Organism: Homo sapiens
Evidence: text mining, prediction, high-throughput screens or automatic expansion of pathway diagrams; not curated as such by hand

Text-mined or predicted regulation:
- EGF (Pro-epidermal growth factor) acts on [this gene product] [BEL-Large-Corpus; PMID 17081983]
- HIF1A (Hypoxia-inducible factor 1-alpha) induces transcription of [this gene product] [ExTRI, HTRIdb, PAZAR, DoRothEA confidence D; PMID 22678117, 19828020]
- ESR1 (Estrogen receptor) induces transcription of [this gene product] [GEREDB, PAZAR, DoRothEA confidence D; PMID 20388736]
- PPARA (Peroxisome proliferator-activated receptor alpha) represses transcription of [this gene product] [GEREDB; PMID 16860414]
- SPI1 (Transcription factor PU.1) induces transcription of [this gene product] [ExTRI; PMID 11814679]
- TP53 (Cellular tumor antigen p53) induces transcription of [this gene product] [ExTRI; PMID 19597352]
- Transcription factors without a cited paper, each regulates transcription of [this gene product]: ARID2, BHLHE40, CEBPD, KLF1, MAZ, MBD1, MBD2, MXI1, MYCN, NEUROD1, SETDB1, SMAD5, SOX13, SP4, SREBF2, TCF3, TFDP1, THAP1, ZBED1, ZBTB33, ZBTB7A, ZHX2, ZNF175, ZNF639 [ReMap, DoRothEA confidence D]; CEBPA, CTCF, E2F4, ETS1, FOXA1, GATA3, MITF, PRDM14, STAT1, TFAP2C [PAZAR, DoRothEA confidence D]; EGR1 [PAZAR, ReMap, DoRothEA confidence B]; EGR2, TFAP2A [RegNetwork, TRED, DoRothEA confidence D]; GATA1, TAL1, USF1 [ENCODE-proximal]; TBP [HOCOMOCO, JASPAR, ReMap, DoRothEA confidence C]
- Phosphorylation at Ser246 by EGF [BEL-Large-Corpus; PMID 17081983]

Target: BSG
Identifier: P35613
Protein name: Basigin